Pathway: Carbapenem biosynthesis - Prosthecochloris sp. GSB1
KEGG pathway pros00332
Organism: Prosthecochloris sp. GSB1 (Prokaryotes > Bacteria > Chlorobiota > Prosthecochloris)
The steps and any description are KEGG's general ones. This genome's genes are matched to them by orthology.
Class: Metabolism > Biosynthesis of other secondary metabolites

Carbapenems are broad-spectrum beta-lactam antibiotics, which are often considered as the antibiotics of last resort. A naturally occurring carbapenem, thienamycin, was first discovered in Streptomyces cattleya. This diagram shows how a simple carbapenem, carbapenem-3-carboxylate, is synthesized from malonyl-CoA and pyrroline-5-carboxylate. For structurally complex carbapenems, such as thienamycin, olivanic acid, epi-thienamycin and carbapenems of the OA-6129 group, uncertainty remains about the mechanism and timing for the inversion of the C-5 carbapenam bridgehead, the desaturation of the C-2/C-3 bond and the attachment of the C-2 and C-6 side chains.

## Reactions
- L-Glutamate => L-Glutamyl 5-phosphate. ATP + L-Glutamate <=> ADP + L-Glutamyl 5-phosphate (R00239, EC 2.7.2.11). Catalysed by glutamate 5-kinase: proB (CHL67_03390).
- L-Glutamyl 5-phosphate => L-Glutamate 5-semialdehyde. L-Glutamate 5-semialdehyde + Orthophosphate + NADP+ <=> L-Glutamyl 5-phosphate + NADPH + H+ (R03313, EC 1.2.1.41). Catalysed by glutamate-5-semialdehyde dehydrogenase: CHL67_03385.
